Ammonia assimilation cycle

Organism: Medicago truncatula
Source: Plant Reactome R-MTR-1119443; GO: ammonia assimilation cycle (GO:0019676)

Inferred computationally, by protein orthology, from the curated rice pathway; names of forms and residue numbers follow that pathway's proteins.

Parent pathway: Inorganic nutrients metabolism

Steps, following the curated links (steps without a link are placed after those that make their inputs):

Step 1: Formation of L-Gln from L-Glu in plastid
Inputs: ATP + L-Glu + NH3
Outputs: ADP + L-Gln + Pi
Compartment: plastid stroma
Catalysed by: Homologues of glutamate-ammonia ligase, glutamine synthetase activity (EC 6.3.1.2)
Where:
  L-Glu = L-glutamate(1-)
  L-Gln = L-glutamine zwitterion
  Homologues of glutamate-ammonia ligase = any of LOC25486062, LOC120575736
Leads to: step 2, step 3

Step 2: Conversion of L-Gln to L-Glu catalyzed by NADH-GOGAT
Inputs: NADH + H+ + 2OG + L-Gln
Outputs: NAD+ + L-Glu
Compartment: plastid stroma
Catalysed by: LOC25482265 [chloroplast stroma], glutamate synthase (NADH) activity (EC 1.4.1.14)
Where:
  2OG = 2-oxoglutarate(2-)

Step 3: Conversion of L-Gln to L-Glu catalyzed by Fd-GOGAT
Inputs: 2OG + a reduced ferredoxin + L-Gln
Outputs: an oxidized ferredoxin + L-Glu
Compartment: plastid stroma
Catalysed by: LOC11415038 [chloroplast stroma], glutamate synthase (ferredoxin) activity (EC 1.4.7.1)

Step 4: Formation of L-Gln from L-Glu in cytosol
Inputs: NH3 + ATP + L-Glu
Outputs: ADP + L-Gln + Pi
Compartment: cytosol
Catalysed by: glutamate-ammonia ligase, glutamine synthetase activity (EC 6.3.1.2)
Where:
  glutamate-ammonia ligase = any of Homologues of glutamate-ammonia ligase, LOC11431638
Leads on, in another pathway, to: L-glutamine+2-oxaloglutarate+ 2 reduced ferredoxins->2 L-glutamate+2 oxidized ferredoxins (in Glutamate biosynthesis V); glutamate synthesis (NADH dependent) plastidic (in Glutamate biosynthesis IV)

Members (7): LOC11406645, LOC11415038, LOC11427840, LOC11431638, LOC120575736, LOC25482265, LOC25486062